PpGpp biosynthesis in Halopseudomonas xinjiangensis

Class: Purine metabolism. Proteins placed by automatic annotation (unreviewed entries).

Sub-pathway: ppGpp from GDP
Step 1 of 1: guanosine-3',5'-bis(diphosphate) 3'-diphosphatase (EC 3.1.7.2). Genes: SAMN05216421_2854 (A0A1H1XG48)
  guanosine 3',5'-bis(diphosphate) + H2O = GDP + diphosphate + H(+) [RHEA:14253]
